Organism: Legionella massiliensis. Proteins placed by automatic annotation (unreviewed entries).

Sub-pathway: (R)-pantoate from 3-methyl-2-oxobutanoate
Step 1 of 2: 3-methyl-2-oxobutanoate hydroxymethyltransferase (EC 2.1.2.11). Genes: panB (BN59_00166, A0A078KS73)
  (6R)-5,10-methylene-5,6,7,8-tetrahydrofolate + 3-methyl-2-oxobutanoate + H2O = 2-dehydropantoate + (6S)-5,6,7,8-tetrahydrofolate [RHEA:11824]

Sub-pathway: beta-alanine from L-aspartate
Step 1 of 1: aspartate 1-decarboxylase (EC 4.1.1.11). Genes: panD (BN59_00568, A0A078KTA7)
  L-aspartate + H(+) = beta-alanine + CO2 [RHEA:19497]

Sub-pathway: (R)-pantothenate from (R)-pantoate and beta-alanine
Step 1 of 1: pantoate--beta-alanine ligase (AMP-forming) (EC 6.3.2.1). Genes: panC (BN59_00167, A0A078KSJ4)
  (R)-pantoate + beta-alanine + ATP = (R)-pantothenate + AMP + diphosphate + H(+) [RHEA:10912]

Pathway: (R)-pantothenate biosynthesis (cofactor biosynthesis) in Legionella massiliensis.
